Organism: Chunga burmeisteri. Proteins placed by automatic annotation (unreviewed entries).

Member: phosphoenolpyruvate carboxykinase (GTP) (EC 4.1.1.32). Genes: Pck1 (CHUBUR_R03606, A0A7K5GB31)
  oxaloacetate + GTP = phosphoenolpyruvate + GDP + CO2 [RHEA:10388]
  L-seryl-[protein] + GTP = O-phospho-L-seryl-[protein] + GDP + H(+) [RHEA:64020]
Member: fructose-bisphosphatase (EC 3.1.3.11). Genes: Fbp2 (CHUBUR_R11597, A0A7K5GRN7), Fbp1 (CHUBUR_R11596, A0A7K5GRV6)
  beta-D-fructose 1,6-bisphosphate + H2O = beta-D-fructose 6-phosphate + phosphate [RHEA:11064]
Member: glucose-6-phosphatase (EC 3.1.3.9). Genes: G6pc2 (CHUBUR_R03813, A0A7K5GQI8), G6pc (CHUBUR_R12609, A0A7K5GYG7)
  D-glucose 6-phosphate + H2O = D-glucose + phosphate [RHEA:16689]
Member: triose-phosphate isomerase (EC 5.3.1.1); methylglyoxal synthase (EC 4.2.3.3). Genes: Tpi1 (CHUBUR_R01598, A0A7K5G2B0)
  D-glyceraldehyde 3-phosphate = dihydroxyacetone phosphate [RHEA:18585]
  dihydroxyacetone phosphate = methylglyoxal + phosphate [RHEA:17937]
Other members. Genes: Pck2 (CHUBUR_R01448, A0A7K5H884)

Pathway: gluconeogenesis (carbohydrate biosynthesis) in Chunga burmeisteri.
